A KEGG organism pathway
Organism: Streptomyces ambofaciens (Prokaryotes > Bacteria > Actinomycetota > Streptomyces)
Derived from the reference map by orthology, which does not show that the pathway is active here.

Reaction sequence 1 (genes listed for only part of it):
1) L-Aspartate => 4-Phospho-L-aspartate. ATP + L-Aspartate <=> ADP + 4-Phospho-L-aspartate (R00480, EC 2.7.2.4). Catalysed by aspartate kinase: ask (SAM23877_4004).
2) 4-Phospho-L-aspartate => L-Aspartate 4-semialdehyde. L-Aspartate 4-semialdehyde + Orthophosphate + NADP+ <=> 4-Phospho-L-aspartate + NADPH + H+ (R02291, EC 1.2.1.11). Catalysed by aspartate-semialdehyde dehydrogenase: asd (SAM23877_2690), asd (SAM23877_4005).
3) L-Aspartate 4-semialdehyde <=> L-Homoserine. L-Homoserine + NAD+ <=> L-Aspartate 4-semialdehyde + NADH + H+ (R01773, EC 1.1.1.3). Catalysed by homoserine dehydrogenase: hom (SAM23877_5098). Alternatively: L-Homoserine + NADP+ <=> L-Aspartate 4-semialdehyde + NADPH + H+ (R01775, EC 1.1.1.3). Catalysed by homoserine dehydrogenase: hom.
4) L-Homoserine <=> O-Succinyl-L-homoserine. Succinyl-CoA + L-Homoserine <=> CoA + O-Succinyl-L-homoserine (R01777, EC 2.3.1.46). Catalysed by homoserine O-acetyltransferase/O-succinyltransferase: metX (SAM23877_7299).
5) O-Succinyl-L-homoserine => L-Cystathionine. O-Succinyl-L-homoserine + L-Cysteine <=> L-Cystathionine + Succinate (R03260, EC 2.5.1.48). Catalysed by cystathionine gamma-synthase: metB (SAM23877_4774).
6) From the product of step 3: L-Homoserine => O-Phospho-L-homoserine. ATP + L-Homoserine <=> ADP + O-Phospho-L-homoserine (R01771, EC 2.7.1.39). Catalysed by homoserine kinase: thrB (SAM23877_5100).
7) O-Phospho-L-homoserine => L-Cystathionine. Reaction R13363. No gene is listed for this step.
8) L-Cystathionine => L-Homocysteine. L-Cystathionine + H2O <=> L-Homocysteine + Ammonia + Pyruvate (R01286, EC 4.4.1.13). Catalysed by cysteine-S-conjugate beta-lyase: SAM23877_6795, malY (SAM23877_7056).
9) L-Homocysteine => L-Methionine. 5-Methyltetrahydrofolate + L-Homocysteine <=> Tetrahydrofolate + L-Methionine (R00946, EC 2.1.1.13). Catalysed by 5-methyltetrahydrofolate--homocysteine methyltransferase: metH (SAM23877_1712).

Reaction sequence 2:
1) L-Methionine => S-Adenosyl-L-methionine. Orthophosphate + Diphosphate + S-Adenosyl-L-methionine <=> ATP + L-Methionine + H2O (R00177, EC 2.5.1.6). Catalysed by S-adenosylmethionine synthetase: SAM23877_4042, metK (SAM23877_1528).
2) S-Adenosyl-L-methionine => S-Adenosyl-L-homocysteine. S-Adenosyl-L-methionine + DNA cytosine <=> S-Adenosyl-L-homocysteine + 5-Methylcytosine in DNA (R04858, EC 2.1.1.37). Catalysed by DNA (cytosine-5)-methyltransferase 1: SAM23877_4023, SAM23877_6142, naeIM (SAM23877_2908), SAM23877_3621, ydiP (SAM23877_3629), SAM23877_p083, SAM23877_p084.
3) S-Adenosyl-L-homocysteine => L-Homocysteine. S-Adenosyl-L-homocysteine + H2O <=> Adenosine + L-Homocysteine (R00192, EC 3.13.2.1). Catalysed by adenosylhomocysteinase: ahcY (SAM23877_3063).
4) L-Serine + L-Homocysteine => L-Cystathionine. L-Serine + L-Homocysteine <=> L-Cystathionine + H2O (R01290, EC 4.2.1.22). Catalysed by cystathionine beta-synthase: cbs (SAM23877_3129).

Further reactions:
  S-Adenosylmethioninamine => 5'-Methylthioadenosine. S-Adenosylmethioninamine + Putrescine <=> 5'-Methylthioadenosine + Spermidine (R01920, EC 2.5.1.16). Catalysed by spermidine synthase: speE (SAM23877_7155), speE (SAM23877_3965).
  5'-Methylthioadenosine => S-Methyl-5-thio-D-ribose 1-phosphate. 5'-Methylthioadenosine + Orthophosphate <=> Adenine + S-Methyl-5-thio-D-ribose 1-phosphate (R01402, EC 2.4.2.28). Catalysed by 5'-methylthioadenosine phosphorylase: SAM23877_3237; purine-nucleoside/S-methyl-5'-thioadenosine phosphorylase / adenosine deaminase: SAM23877_2172.
  S-Methyl-5-thio-D-ribose 1-phosphate <=> S-Methyl-5-thio-D-ribulose 1-phosphate (R04420, EC 5.3.1.23). Catalysed by methylthioribose-1-phosphate isomerase: mtnA (SAM23877_3052).
  L-Cystathionine <=> L-Cysteine. L-Cystathionine + H2O <=> L-Cysteine + Ammonia + 2-Oxobutanoate (R01001, EC 4.4.1.1). Catalysed by cystathionine gamma-lyase: cysA (SAM23877_3735).
  O-Acetyl-L-serine + Hydrogen sulfide => L-Cysteine. O-Acetyl-L-serine + Hydrogen sulfide <=> L-Cysteine + Acetate (R00897, EC 2.5.1.47). Catalysed by cysteine synthase: SAM23877_1124.
  L-Methionine => Methanethiol. L-Methionine + H2O <=> Methanethiol + Ammonia + 2-Oxobutanoate (R00654, EC 4.4.1.11). Catalysed by methionine-gamma-lyase: SAM23877_1373.
  Methanethiol => L-Methionine. O-Acetyl-L-homoserine + Methanethiol <=> L-Methionine + Acetate (R00651, EC 2.5.1.49). Catalysed by O-acetylhomoserine (thiol)-lyase: mdeA (SAM23877_7300).
  5'-Methylthioadenosine => 5'-S-Methyl-5'-thioinosine. 5'-Methylthioadenosine + H2O <=> 5'-S-Methyl-5'-thioinosine + Ammonia (R09660, EC 3.5.4.31). Catalysed by 5-methylthioadenosine/S-adenosylhomocysteine deaminase: mtaD (SAM23877_2065).
  L-Homocysteine => L-Methionine. S-Methyl-L-methionine + L-Homocysteine <=> 2 L-Methionine (R11063, EC 2.1.1.10). Catalysed by homocysteine S-methyltransferase: ybgG (SAM23877_5852).
  S-Inosyl-L-homocysteine => S-Adenosyl-L-homocysteine. S-Adenosyl-L-homocysteine + H2O <=> S-Inosyl-L-homocysteine + Ammonia (R00193, EC 3.5.4.28). Catalysed by 5-methylthioadenosine/S-adenosylhomocysteine deaminase: mtaD.
  L-Homoserine => O-Acetyl-L-homoserine. Acetyl-CoA + L-Homoserine <=> CoA + O-Acetyl-L-homoserine (R01776, EC 2.3.1.31). Catalysed by homoserine O-acetyltransferase/O-succinyltransferase: metX.
  O-Acetyl-L-homoserine => L-Homocysteine. O-Acetyl-L-homoserine + Hydrogen sulfide <=> L-Homocysteine + Acetate (R01287, EC 2.5.1.49). Catalysed by O-acetylhomoserine (thiol)-lyase: mdeA.
  O-Acetyl-L-homoserine => L-Homocysteine. O-Acetyl-L-homoserine + Thiosulfate + Thioredoxin + H+ <=> L-Homocysteine + Sulfite + Thioredoxin disulfide + Acetate (R02026). Catalysed by cystathionine gamma-synthase: metB; O-acetylhomoserine (thiol)-lyase: mdeA.
  O-Acetyl-L-homoserine => L-Cystathionine. O-Acetyl-L-homoserine + L-Cysteine <=> L-Cystathionine + Acetate (R03217, EC 2.5.1.48). Catalysed by cystathionine gamma-synthase: metB.
  O-Succinyl-L-homoserine => 2-Oxobutanoate. O-Succinyl-L-homoserine + H2O <=> 2-Oxobutanoate + Succinate + Ammonia (R00999, EC 2.5.1.48). Catalysed by cystathionine gamma-synthase: metB.
  2-Oxobutanoate <=> (S)-2-Aminobutanoate. (S)-2-Aminobutanoate + 2-Oxoglutarate <=> 2-Oxobutanoate + L-Glutamate (R10991, EC 2.6.1.42). Catalysed by branched-chain amino acid aminotransferase: ilvE (SAM23877_5274), SAM23877_1599.
  (S)-2-Aminobutanoate => gamma-L-Glutamyl-L-2-aminobutyrate. ATP + L-Glutamate + (S)-2-Aminobutanoate <=> ADP + Orthophosphate + gamma-L-Glutamyl-L-2-aminobutyrate (R10993, EC 6.3.2.2). Catalysed by glutamate---cysteine ligase: SAM23877_6630.
  O-Succinyl-L-homoserine => L-Homocysteine. O-Succinyl-L-homoserine + Hydrogen sulfide <=> L-Homocysteine + Succinate (R01288, EC 2.5.1.48). Catalysed by cystathionine gamma-synthase: metB.
  L-Cysteine <=> Pyruvate. L-Cysteine + H2O <=> Hydrogen sulfide + Pyruvate + Ammonia (R00782, EC 4.4.1.1, 4.4.1.13). Catalysed by cystathionine gamma-lyase: cysA; cysteine-S-conjugate beta-lyase: SAM23877_6795, malY.
  3-Sulfino-L-alanine => 3-Sulfinylpyruvate. 3-Sulfino-L-alanine + 2-Oxoglutarate <=> 3-Sulfinylpyruvate + L-Glutamate (R02619, EC 2.6.1.1). Catalysed by aspartate aminotransferase: aspC (SAM23877_4464).
  Mercaptopyruvate => Pyruvate. Mercaptopyruvate + Thioredoxin <=> Hydrogen sulfide + Pyruvate + Thioredoxin disulfide (R03105, EC 2.8.1.2). Catalysed by thiosulfate/3-mercaptopyruvate sulfurtransferase: SAM23877_3517, sseB (SAM23877_5553).
  L-Cysteine <=> Mercaptopyruvate. L-Cysteine + 2-Oxoglutarate <=> Mercaptopyruvate + Glutamate (R00896, EC 2.6.1.1). Catalysed by aspartate aminotransferase: aspC.
  L-Cysteate <=> 3-Sulfopyruvate. L-Cysteate + 2-Oxoglutarate <=> 3-Sulfopyruvate + L-Glutamate (R02433, EC 2.6.1.1). Catalysed by aspartate aminotransferase: aspC.
  L-Cystine => Thiocysteine. L-Cystine + H2O <=> Pyruvate + Ammonia + Thiocysteine (R02408, EC 4.4.1.1, 4.4.1.13). Catalysed by cystathionine gamma-lyase: cysA; cysteine-S-conjugate beta-lyase: SAM23877_6795, malY.
  L-Serine => Dehydroalanine. L-Serine <=> Dehydroalanine + H2O (R00590, EC 4.3.1.17). Catalysed by L-serine dehydratase: sdaA (SAM23877_5206).
  O-Phospho-L-serine <=> 3-Phosphonooxypyruvate. O-Phospho-L-serine + 2-Oxoglutarate <=> 3-Phosphonooxypyruvate + L-Glutamate (R04173, EC 2.6.1.52). Catalysed by phosphoserine aminotransferase: serC (SAM23877_3359).
  3-Phosphonooxypyruvate <=> 3-Phospho-D-glycerate. 3-Phospho-D-glycerate + NAD+ <=> 3-Phosphonooxypyruvate + NADH + H+ (R01513, EC 1.1.1.95). Catalysed by D-3-phosphoglycerate dehydrogenase / 2-oxoglutarate reductase: serA (SAM23877_5265).
  O-Phospho-L-serine => L-Cysteine. O-Phospho-L-serine + Hydrogen sulfide <=> L-Cysteine + Orthophosphate (R07274, EC 2.5.1.47). Catalysed by cysteine synthase: SAM23877_1124.
  1-Aminocyclopropane-1-carboxylate => 2-Oxobutanoate. 1-Aminocyclopropane-1-carboxylate + H2O <=> 2-Oxobutanoate + Ammonia (R00997, EC 3.5.99.7). Catalysed by 1-aminocyclopropane-1-carboxylate deaminase: SAM23877_5037.
  (2R)-3-Sulfolactate <=> 3-Sulfopyruvate. (2R)-3-Sulfolactate + NAD+ <=> 3-Sulfopyruvate + NADH + H+ (R07136, EC 1.1.1.37). Catalysed by malate dehydrogenase: mdh (SAM23877_4639).

This pathway is Cysteine and methionine metabolism - Streptomyces ambofaciens.
KEGG pathway samb00270
Class: Metabolism > Amino acid metabolism

Modules complete in this genome:
  Methionine degradation (M00035)
  Cysteine biosynthesis, homocysteine + serine => cysteine (M00338)
  Methionine biosynthesis, aspartate => homoserine => methionine (M00017)
